AMP biosynthesis via de novo pathway in Paraburkholderia ultramafica

Class: Purine metabolism. Proteins placed by automatic annotation (unreviewed entries).

Sub-pathway: AMP from IMP
Step 1 of 2: adenylosuccinate synthase (EC 6.3.4.4). Genes: purA (LMG28614_05773, A0A6S7BK48)
  IMP + L-aspartate + GTP = N(6)-(1,2-dicarboxyethyl)-AMP + GDP + phosphate + 2 H(+) [RHEA:15753]
Step 2 of 2: adenylosuccinate lyase (EC 4.3.2.2). Genes: purB (LMG28614_01671, A0A6S7B9C8)
  (2S)-2-[5-amino-1-(5-phospho-beta-D-ribosyl)imidazole-4-carboxamido]succinate = 5-amino-1-(5-phospho-beta-D-ribosyl)imidazole-4-carboxamide + fumarate [RHEA:23920]
  N(6)-(1,2-dicarboxyethyl)-AMP = fumarate + AMP [RHEA:16853]
